A KEGG organism pathway
Organism: Bacteroides intestinalis (Prokaryotes > Bacteria > Bacteroidota > Bacteroides)
Projected from a reference pathway through KEGG orthologs, so not all of it need apply to this organism.

[Reaction sequence 1]
1. L-Serine => O-Acetyl-L-serine. L-Serine + Acetyl-CoA <=> O-Acetyl-L-serine + CoA (R00586, EC 2.3.1.30). Catalysed by serine O-acetyltransferase: DXK01_018795, DXK01_005460.
2. O-Acetyl-L-serine + Hydrogen sulfide => L-Cysteine. O-Acetyl-L-serine + Hydrogen sulfide <=> L-Cysteine + Acetate (R00897, EC 2.5.1.47). Catalysed by cysteine synthase: cysK (DXK01_021480), cysK (DXK01_005465).

[Further reactions]
- Sulfate <=> Adenylyl sulfate. ATP + Sulfate <=> Diphosphate + Adenylyl sulfate (R00529, EC 2.7.7.4). Catalysed by sulfate adenylyltransferase subunit 1: cysN (DXK01_019165); sulfate adenylyltransferase subunit 2: cysD (DXK01_019170).
- Adenylyl sulfate => 3'-Phosphoadenylyl sulfate. ATP + Adenylyl sulfate <=> ADP + 3'-Phosphoadenylyl sulfate (R00509, EC 2.7.1.25). Catalysed by adenylylsulfate kinase: cysC (DXK01_019175).
- 3'-Phosphoadenylyl sulfate => Adenylyl sulfate. 3'-Phosphoadenylyl sulfate + H2O <=> Adenylyl sulfate + Orthophosphate (R00508, EC 3.1.3.7). Catalysed by 3'(2'), 5'-bisphosphate nucleotidase: cysQ (DXK01_019185); bifunctional oligoribonuclease and PAP phosphatase NrnA: DXK01_000575.
- L-Homoserine => O-Succinyl-L-homoserine. Succinyl-CoA + L-Homoserine <=> CoA + O-Succinyl-L-homoserine (R01777, EC 2.3.1.46). Catalysed by homoserine O-succinyltransferase/O-acetyltransferase: metA (DXK01_008415).

The pathway described above: Sulfur metabolism - Bacteroides intestinalis
KEGG pathway bis00920
Class: Metabolism > Energy metabolism

[Modules complete in this genome]
- Cysteine biosynthesis, serine => cysteine (M00021)
